dTMP de novo biosynthesis (mitochondrial)

Organism: Brassica oleracea var. oleracea
Source: Boleracea_oleraceaCyc enzyme list, placed on PMN pathways by enzyme name (computationally predicted pathway/genome database)

Steps:
1. a 7,8-dihydrofolate + NADPH + H+ => a tetrahydrofolate + NADP+ (EC 1.5.1.3; DIHYDROFOLATEREDUCT-RXN)
   enzyme: dihydrofolate reductase, encoded by Bo1g007160, Bo00615s050, Bo7g116910, Bo3g090180, Bo1g038940, Bo3g042380
   follows step 3
2. L-serine + a tetrahydrofolate <=> glycine + a 5,10-methylenetetrahydrofolate + H2O (EC 2.1.2.1; GLYOHMETRANS-RXN)
   enzyme: 5,10-methylenetetrahydrofolate:glycine hydroxymethyltransferase, encoded by Bo1g010350, Bo1g003290, Bo3g153100, Bo6g094350, Bo9g032680, Bo8g071260, Bo9g095570, Bo4g129530, Bo7g118820, Bo4g130960, Bo1g033080, Bo8g025610, Bo3g172380, Bo5g035090, Bo6g112870, Bo1g005150, Bo8g023120
3. a 5,10-methylenetetrahydrofolate + dUMP => dTMP + a 7,8-dihydrofolate (EC 2.1.1.45; THYMIDYLATESYN-RXN)
   enzyme: thymidylate synthase, encoded by Bo1g007160, Bo7g116910, Bo3g090180, Bo3g042380

Genes (23): Bo1g007160, Bo00615s050, Bo7g116910, Bo3g090180, Bo1g038940, Bo3g042380, Bo1g010350, Bo1g003290, Bo3g153100, Bo6g094350, Bo9g032680, Bo8g071260, Bo9g095570, Bo4g129530, Bo7g118820, Bo4g130960, Bo1g033080, Bo8g025610, Bo3g172380, Bo5g035090, Bo6g112870, Bo1g005150, Bo8g023120

Identifier: PWY66-385
Pathway class: Nucleoside and Nucleotide Biosynthesis
Evidence in the reference record: computational
